Amino sugar and nucleotide sugar metabolism - Myroides profundi
KEGG pathway mpw00520
Organism: Myroides profundi (Prokaryotes > Bacteria > Bacteroidota > Myroides)
The steps and any description are KEGG's general ones. This genome's genes are matched to them by orthology.
Class: Metabolism > Glycan biosynthesis and metabolism

GDP-Man biosynthesis, Fru-6P => GDP-Man (module M01000, complete in this genome):
(1) D-Fructose 6-phosphate <=> D-Mannose 6-phosphate. D-Mannose 6-phosphate <=> D-Fructose 6-phosphate (R00772, EC 5.3.1.8). Catalysed by mannose-6-phosphate isomerase: MPR_2923.
(2) D-Mannose 6-phosphate <=> D-Mannose 1-phosphate (R01818, EC 5.4.2.8). Catalysed by phosphomannomutase: MPR_2513.
(3) D-Mannose 1-phosphate <=> GDP-mannose. GTP + D-Mannose 1-phosphate <=> Diphosphate + GDP-mannose (R00885, EC 2.7.7.13). Catalysed by mannose-1-phosphate guanylyltransferase: MPR_3199.

UDP-MurNAc biosynthesis, Fru-6P => UDP-MurNAc (module M00995, partly present):
(1) D-Fructose 6-phosphate => D-Glucosamine 6-phosphate. L-Glutamine + D-Fructose 6-phosphate <=> L-Glutamate + D-Glucosamine 6-phosphate (R00768, EC 2.6.1.16). Catalysed by glutamine---fructose-6-phosphate transaminase (isomerizing): MPR_0144.
(2) D-Glucosamine 6-phosphate <=> alpha-D-Glucosamine 1-phosphate. Reaction R02060. No gene is listed for this step.
(3) alpha-D-Glucosamine 1-phosphate => N-Acetyl-alpha-D-glucosamine 1-phosphate. Reaction R05332. No gene is listed for this step.
(4) N-Acetyl-alpha-D-glucosamine 1-phosphate => UDP-N-acetyl-alpha-D-glucosamine. Reaction R00416. No gene is listed for this step.
(5) UDP-N-acetyl-alpha-D-glucosamine => UDP-N-acetyl-3-(1-carboxyvinyl)-D-glucosamine. Phosphoenolpyruvate + UDP-N-acetyl-alpha-D-glucosamine <=> UDP-N-acetyl-3-(1-carboxyvinyl)-D-glucosamine + Orthophosphate (R00660, EC 2.5.1.7). Catalysed by UDP-N-acetylglucosamine 1-carboxyvinyltransferase: MPR_0865.
(6) UDP-N-acetyl-3-(1-carboxyvinyl)-D-glucosamine => UDP-N-acetylmuramate. UDP-N-acetylmuramate + NAD+ <=> UDP-N-acetyl-3-(1-carboxyvinyl)-D-glucosamine + NADH + H+ (R03191, EC 1.3.1.98). Catalysed by UDP-N-acetylmuramate dehydrogenase: MPR_3000. Alternatively: UDP-N-acetylmuramate + NADP+ <=> UDP-N-acetyl-3-(1-carboxyvinyl)-D-glucosamine + NADPH + H+ (R03192, EC 1.3.1.98). Catalysed by UDP-N-acetylmuramate dehydrogenase: MPR_3000.

Further reactions:
1,6-Anhydro-N-acetyl-beta-muramate => N-Acetylmuramic acid 6-phosphate. ATP + 1,6-Anhydro-N-acetyl-beta-muramate + H2O <=> ADP + N-Acetylmuramic acid 6-phosphate (R12755, EC 2.7.1.170). Catalysed by anhydro-N-acetylmuramic acid kinase: MPR_2753.
alpha-D-Glucose 6-phosphate <=> D-Glucose 1-phosphate. D-Glucose 1-phosphate <=> alpha-D-Glucose 6-phosphate (R00959, EC 5.4.2.2). Catalysed by phosphoglucomutase: MPR_2785.
UDP-glucose => UDP-glucuronate. UDP-glucose + H2O + 2 NAD+ <=> UDP-glucuronate + 2 NADH + 2 H+ (R00286, EC 1.1.1.22). Catalysed by UDPglucose 6-dehydrogenase: MPR_2210.
UDP-glucose <=> UDP-alpha-D-galactose (R00291, EC 5.1.3.2). Catalysed by UDP-glucose 4-epimerase: MPR_2120.
D-Glucosamine 6-phosphate => D-Fructose 6-phosphate. D-Glucosamine 6-phosphate + H2O <=> D-Fructose 6-phosphate + Ammonia (R00765, EC 3.5.99.6). Catalysed by glucosamine-6-phosphate deaminase: MPR_2121.
UDP-N-acetyl-alpha-D-glucosamine <=> UDP-N-acetyl-D-galactosamine (R00418, EC 5.1.3.7). Catalysed by UDP-N-acetylglucosamine/UDP-N-acetyl-alpha-D-glucosaminouronate 4-epimerase: MPR_2139.
UDP-N-acetyl-alpha-D-glucosamine <=> UDP-N-acetyl-D-mannosamine (R00420, EC 5.1.3.14). Catalysed by UDP-N-acetylglucosamine 2-epimerase (non-hydrolysing): MPR_2209.
Chitobiose => N-Acetyl-D-glucosamine. Chitobiose + H2O <=> 2 N-Acetyl-D-glucosamine (R00022, EC 3.2.1.52). Catalysed by beta-N-acetylhexosaminidase: MPR_1409.
N-Acetylmuramic acid 6-phosphate <=> N-Acetyl-D-glucosamine 6-phosphate. (R)-Lactate + N-Acetyl-D-glucosamine 6-phosphate <=> N-Acetylmuramic acid 6-phosphate + H2O (R08555, EC 4.2.1.126). Catalysed by N-acetylmuramic acid 6-phosphate etherase: MPR_2544.
alpha-D-Glucose 6-phosphate <=> beta-D-Fructose 6-phosphate (R02740, EC 5.3.1.9). Catalysed by glucose-6-phosphate isomerase: MPR_0178.
alpha-D-Glucose 6-phosphate <=> D-Fructose 6-phosphate (R13199, EC 5.3.1.9). Catalysed by glucose-6-phosphate isomerase: MPR_0178.
D-Fructose => D-Fructose 6-phosphate. ATP + D-Fructose <=> ADP + D-Fructose 6-phosphate (R00760, EC 2.7.1.4). Catalysed by fructokinase: MPR_0215.

Other genes on the map:
MPR_2208: UDP-N-acetyl-D-mannosaminuronic acid dehydrogenase [K02472; EC 1.1.1.336]
MPR_0608: PorR protein, probably involved in biosynthesis of cell surface polysaccharide [K13017; EC 2.6.1.98]
MPR_1281: Pleiotropic regulatory protein [K13017; EC 2.6.1.98]
MPR_2137: UDP-N-acetyl-D-galactosamine dehydrogenase [K02474; EC 1.1.1.136, 1.1.1.-]

Modules complete in this genome:
GDP-Man biosynthesis, Fru-6P => GDP-Man (M01000)
